Organism: Parvimonas micra. Proteins placed by automatic annotation (unreviewed entries).

Member: tRNA-guanosine(34) preQ1 transglycosylase (EC 2.4.2.29). Genes: tgt (NW74_05900, A0A0B4S2Y7)
  7-aminomethyl-7-carbaguanine + guanosine(34) in tRNA = 7-aminomethyl-7-carbaguanosine(34) in tRNA + guanine [RHEA:24104]
Member: S-adenosylmethionine:tRNA ribosyltransferase-isomerase (EC 2.4.99.17). Genes: queA (NW74_05905, A0A0B4S226)
  7-aminomethyl-7-carbaguanosine(34) in tRNA + S-adenosyl-L-methionine = epoxyqueuosine(34) in tRNA + adenine + L-methionine + 2 H(+) [RHEA:32155]
Member: epoxyqueuosine reductase (EC 1.17.99.6). Genes: queH (NW74_06305, A0A0B4S2D1)
  epoxyqueuosine(34) in tRNA + AH2 = queuosine(34) in tRNA + A + H2O [RHEA:32159]

Pathway: tRNA-queuosine biosynthesis (trna modification) in Parvimonas micra.
